730.57 (emmamglass/PATHGENN), a genome-scale metabolic model of Pseudactinobacillus ducreyi: subsystems with one or two reactions
The model file names no subsystems; reactions are grouped by the subsystem or pathway that their identifiers have in BiGG, VMH, KEGG or MetaCyc, so a group may be only a fragment of its pathway.
Gene identifiers with a prefix, such as hdu:HD_1456, appear to be sequence matches in KEGG and can belong to other species.

Taurine and hypotaurine metabolism
- Acetate + ATP ⇌ Acetylphosphate + ADP in the cytosol. Acetate Kinase (Ec:2.7.2.1) (EC 2.7.2.15), encoded by hdu:HD_1456.
- Phosphate + Acetyl-CoA ⇌ CoA + Acetylphosphate in the cytosol. Acetyl-Coa:Phosphate Acetyltransferase (EC 2.3.1.8), encoded by hdu:HD_1457.

Kdo transfer to lipid IVA III (Chlamydia)
- CMP-KDO + kdo2-lipid iva ⇌ Kdo3-lipid IVA + CMP + H+ in the cytosol. Cmp-3-Deoxy-D-Manno-Oct-2-Ulosonate:(Kdo)2-Lipid Iva 3-Deoxy-D-Manno-Oct-2-Ulosonate Transferase [(2->8) Glycosidic Bond-Forming] (EC 2.4.99.14), encoded by hhl:Halha_2401 or hor:Hore_18890 or hdu:HD_0454.

Styrene degradation
- Acrylamide + H2O → NH3 + Acrylate in the cytosol. Acrylamidase (EC 3.5.1.4), encoded by vei:Veis_0353 or lagg:B0E33_10030.

Nitrogen metabolism
- 6 Cytochrome c3+ + 2 H2O + NH3 ⇌ Nitrite + 6 Cytochrome c2+ + 7 H+ in the cytosol. ammonia:ferricytochrome-c oxidoreductase (EC 1.7.2.2), encoded by hdu:HD_0615 or senc:SEET0819_05220 or dte:Dester_0949 or cyo:CD187_22175 or cvo:CVOL_0997 or hdu:HD_0344 or prag:EKN56_20175.
- Carbamate + ATP ⇌ ADP + Carbamoylphosphate in the cytosol. ATP:carbamate phosphotransferase (EC 2.7.2.2), encoded by haxi:HAALTHF_04080n or hdu:HD_0233 or hdu:HD_0235.

molybdenum cofactor biosynthesis
- Molybdopterin + ATP ⇌ 5'-O-{[({[(5aR,8R,9aR)-2-amino-4-oxo-6-sulfanyl-7-sulfido-3,5,5a,8,9a,10-hexahydro-4H-pyrano[3,2-g]pteridin-8-yl]methoxy}phosphinato)oxy]phosphinato}adenosine + PPi in the cytosol. ATP:molybdopterin adenylyltransferase (EC 2.7.7.75), encoded by rpne:NCTC8284_03738 or hdu:HD_0061.
- Molybdate + H+ + 5'-O-{[({[(5aR,8R,9aR)-2-amino-4-oxo-6-sulfanyl-7-sulfido-3,5,5a,8,9a,10-hexahydro-4H-pyrano[3,2-g]pteridin-8-yl]methoxy}phosphinato)oxy]phosphinato}adenosine ⇌ Mo-molybdopterin + H2O + AMP in the cytosol. Adenylyl-Molybdopterin:Molybdate Molybdate Transferase (Amp-Forming) (EC 2.10.1.1), encoded by iva:Isova_2221 or hdu:HD_1767 or lxl:KDY119_02433 or ahi:VU14_06270 or aai:AARI_04680.

Butirosin and neomycin biosynthesis
- FMNH2 + NAD ⇌ FMN + NADH + H+ in the cytosol. FMNH2:NAD+ oxidoreductase (EC 1.5.1.-, 1.5.1.29, 1.5.1.39), encoded by hdu:HD_0987.

Tyrosine metabolism
- 3-Hydroxyphenylacetate + NADH + O2 + H+ → Homoprotocatechuate + H2O + NAD in the cytosol. 3-Hydroxyphenylacetate,NADH:oxygen oxidoreductase (3-hydroxylating) (EC 1.14.13.3, 1.14.14.9), encoded by hdu:HD_0987.
- 4-Hydroxyphenylacetate + NADH + O2 + H+ → Homoprotocatechuate + H2O + NAD in the cytosol. 4-hydroxyphenylacetate,NADH:oxygen oxidoreductase (3-hydroxylating) (EC 1.14.13.3, 1.14.14.9), encoded by hdu:HD_0987.

Phenylpropanoid biosynthesis
- 4-Coumarate + H+ → 4-Vinylphenol + CO2 in the cytosol. phenylacrylic acid decarboxylase (EC 4.1.1.-), encoded by hdu:HD_1360.
- Caffeate + H+ → 3,4-Dihydroxystyrene + CO2 in the cytosol. rxn02415 (EC 4.1.1.-), encoded by hdu:HD_1360.

Biosynthesis of ansamycins
- ribose-5-phosphate + Aminofructose 6-phosphate ⇌ Iminoerythrose 4-phosphate + Sedoheptulose7-phosphate in the cytosol. 1-deoxy-1-imino-D-erythrose 4-phosphate synthase (EC 2.2.1.1), encoded by hdu:HD_1723.

Carbon fixation in photosynthetic organisms
- D-fructose-6-phosphate + Glyceraldehyde3-phosphate ⇌ D-Xylulose5-phosphate + D-Erythrose4-phosphate in the cytosol. Transketolase, Putative (EC 2.2.1.1), encoded by hdu:HD_1723.
- Glycerone-phosphate + D-Erythrose4-phosphate ⇌ Sedoheptulose 1,7-bisphosphate in the cytosol. Sedoheptulose 1,7-Bisphosphate D-Glyceraldehyde-3-Phosphate-Lyase (EC 4.1.2.-, 4.1.2.13), encoded by hdu:HD_0864.

Toluene degradation
- Toluol + NADPH + O2 + H+ → o-Cresol + H2O + NADP in the cytosol. Toluene,NADPH:oxogen oxidoreductase (2-hydroxylating) (EC 1.14.13.7), encoded by adv:DJ533_11015 or ajo:RZ95_18640.
- NADPH + O2 + H+ + o-Cresol → 3-Methylcatechol + H2O + NADP in the cytosol. o-Cresol,NADPH:oxogen oxidoreductase (2-hydroxylating) (EC 1.14.13.7), encoded by adv:DJ533_11015 or ajo:RZ95_18640.

glycerol degradation V
- Glycerone + Phosphoenolpyruvate → Pyruvate + Glycerone-phosphate in the cytosol. Phosphoenolpyruvate:glycerone phosphotransferase (EC 2.7.1.121), encoded by lxx:Lxx09890.

Sphingolipid metabolism
- Sulfatide + H2O ⇌ Cerebroside + Sulfate + H+ in the cytosol. Sulfatide sulfohydrolase (EC 3.1.6.1, 3.1.6.8), encoded by ahz:APS56_04595 or vir:X953_15095.
- Cerebroside + 5-acetamido-3,5-dideoxy-D-glycero-beta-D-galacto-non-2-ulopyranosonate ⇌ GM4 + H2O in the cytosol. Acylneuraminyl hydrolase (EC 3.2.1.18), encoded by ooi:A6A10_02535.

superpathway of seleno-compound metabolism
- Selenide + O-Acetyl-L-serine ⇌ Selenocysteine + Acetate in the cytosol. O3-Acetyl-L-serine acetate-lyase (adding hydrogen sulfide) (EC 2.5.1.47), encoded by hdu:HD_0896 or pfla:Pflav_073950 or emv:HQR01_13665.

superpathway of cytosolic glycolysis (plants), pyruvate dehydrogenase and TCA cycle
- NAD + CoA + 2-Oxoglutarate ⇌ Succinyl-CoA + NADH + CO2 in the cytosol. 2-Oxoglutarate dehydrogenase complex (EC 1.2.1.M9, 1.2.4.2, 1.8.1.4), encoded by hdu:HD_1334 or hdu:HD_1336 or hdu:HD_1623.

Inositol phosphate metabolism
- Inositol 1-phosphate + H2O → L-Inositol + Phosphate in the cytosol. 1D-myo-Inositol 1-phosphate phosphohydrolase (EC 3.1.3.25), encoded by hdu:HD_0440.
- Inositol 4-phosphate + H2O → Phosphate + L-Inositol in the cytosol. 1D-myo-Inositol 4-phosphate phosphohydrolase (EC 3.1.3.25), encoded by hdu:HD_0440.

D-Alanine metabolism
- L-Alanine ⇌ D-Alanine in the cytosol. ALAR (EC 5.1.1.1), encoded by hdu:HD_0624.
- 2 D-Alanine + ATP → ADP + Phosphate + H+ + Ala-Ala in the cytosol. ALAALAr (EC 6.3.2.4), encoded by hdu:HD_0821.

superpathway of (Kdo)2-lipid A biosynthesis
- D-Ribulose5-phosphate ⇌ D-Arabinose5-phosphate in the cytosol. D-Arabinose-5-Phosphate Aldose-Ketose-Isomerase (EC 5.3.1.13), encoded by hdu:HD_1168.

Biosynthesis of unsaturated fatty acids
- 3-Oxostearoyl-CoA + NADPH + H+ ⇌ 3-Hydroxystearoyl-CoA + NADP in the cytosol. rxn07573 (EC 1.1.1.-), encoded by alig:NCTC10568_02388.

cyanate degradation
- H+ + H2CO3 ⇌ H2O + CO2 in the cytosol. Carbonic acid hydro-lyase (EC 4.2.1.1), encoded by scn:Solca_1877 or hdu:HD_1365.

pyruvate fermentation to acetate and lactate I
- NAD + CoA + Pyruvate ⇌ NADH + CO2 + Acetyl-CoA in the cytosol. Pyruvate Dehydrogenase (EC 1.2.1.-, 1.2.1.M10, 1.2.4.1), encoded by hdu:HD_1624 or hdu:HD_1623 or hdu:HD_1625.

Ascorbate and aldarate metabolism
- L-Ascorbate + Protein N-pros-phosphohistidine ⇌ L-Ascorbate 6-phosphate + Protein histidine in the cytosol. rxn07486 (EC 2.7.1.69), encoded by hdu:HD_1860 or hdu:HD_1859.
- L-Ascorbate 6-phosphate + H2O ⇌ 3-keto-L-gulonate-6-phosphate in the cytosol. L-ascorbate 6-phosphate lactonase (EC 3.1.1.-), encoded by hdu:HD_1861.

Drug metabolism - cytochrome P450
- Aldophosphamide + GSH ⇌ 4-Glutathionyl cyclophosphamide + H2O in the cytosol. 4-Glutathionyl Cyclophosphamide Hydrolase (EC 2.5.1.18), encoded by calt:Cal6303_0328.

citrate lyase activation
- ATP + Dephospho-CoA ⇌ 2'-(5''-triphosphoribosyl)-3'-dephospho-CoA + Adenine in the cytosol. Atp:3'-Dephospho-Coa 5-Triphosphoribosyltransferase (EC 2.4.2.52, 2.7.8.25), encoded by hdu:HD_1245.

Limonene and pinene degradation
- (4S,7R)-4-Isopropenyl-7-methyl-2-oxo-oxepanone + H2O → (3S)-6-Hydroxy-3-isopropenyl-heptanoate + H+ in the cytosol. 4-isopropenyl-7-methyloxepan-2-one lactonohydrolase (EC 3.1.1.83), encoded by lmoi:VV02_16325.

Caprolactam degradation
- 2-Oxepanone + H2O → 6-Hydroxyhexanoate + H+ in the cytosol. epsilon-Caprolactone lactonohydrolase (EC 3.1.1.-, 3.1.1.17), encoded by lmoi:VV02_16325.

Lysine degradation
- L-Lysine ⇌ L-beta-Lysine in the cytosol. L-Lysine 2,3-aminomutase (EC 5.4.3.2), encoded by tgr:Tgr7_1231.

enterobacterial common antigen biosynthesis
- UDP-N-acetylglucosamine + Undecaprenylphosphate ⇌ Undecaprenyl diphospho N-acetyl-glucosamine + UMP in the cytosol. Udp-N-Acetyl-D-Glucosamine:Undecaprenyl-Phosphate N-Acetyl-D-Glucosamine Phosphotransferase (EC 2.7.8.33), encoded by gur:Gura_3046 or hdu:HD_1844.

Fatty Acid Degradation
- Crotonyl-CoA + H2O ⇌ (S)-3-Hydroxybutyryl-CoA in the cytosol. Probable Enoyl-Coa Hydratase/Isomerase (EC 4.2.1.-, 4.2.1.17, 4.2.1.55), encoded by dex:HWD60_13890.

beta-Alanine metabolism
- 3-Hydroxypropanoyl-CoA ⇌ Acrylyl-CoA + H2O in the cytosol. 3-Hydroxypropionyl-CoA hydro-lyase (EC 4.2.1.116, 4.2.1.17), encoded by dex:HWD60_13890.

unsaturated, even numbered fatty acid beta-oxidation
- 3-Hydroxybutanoyl-CoA ⇌ H2O + Crotonyl-CoA in the cytosol. Atech2 (EC 4.2.1.119, 4.2.1.17, 4.2.1.55), encoded by dex:HWD60_13890.

Valine, leucine and isoleucine biosynthesis
- L-Isoleucine + H2O + NAD ⇌ 3MOP + NADH + NH3 + H+ in the cytosol. L-Isoleucine:NAD+ oxidoreductase(deaminating) (EC 1.4.1.9), no gene assigned.

pyoverdine I biosynthesis
- 2 L-Threonine + 2 N5-formyl-N5-hydroxy-L-ornithine + 11 ATP + L-Glutamate + L-Lysine + L-Arginine + 2 L-Serine + L-Tyrosine + L-2,4-Diaminobutyrate ⇌ ferribactin + H2O + 11 PPi + 11 AMP + 22 H+ in the cytosol. rxn42091_c, no gene assigned.
- 2 N5-formyl-N5-hydroxy-L-ornithine + L-Glutamate + L-Lysine + L-Arginine + 2 L-Serine + L-Tyrosine + 2 L-Threonine + L-2,4-Diaminobutyrate ⇌ ferribactin + 12 H2O in the cytosol. RXN-11126, no gene assigned.

L-lysine biosynthesis I
- Pyruvate + L-Aspartate4-semialdehyde → Dihydrodipicolinate + 2 H2O + H+ in the cytosol. L-Aspartate-4-Semialdehyde Hydro-Lyase (Adding Pyruvate And Cyclizing) (EC 4.2.1.52), no gene assigned.

nitrate reduction I (denitrification)
- Nitrite [extracellular] + Nitrate [extracellular] ⇌ Nitrite [cytosol] + Nitrate [cytosol]. Trans-Rxn0-239.Cp, no gene assigned.

iron reduction and absorption
- 2 Fe2+ [extracellular] ⇌ 2 Fe2+ [cytosol]. RXN-9458.ce, no gene assigned.

L-methionine biosynthesis IV (archaea)
- 2 Reduced-ferredoxins + 3 H+ + H2S + L-Aspartate4-semialdehyde ⇌ 2 Oxidized-ferredoxins + H2O + Homocysteine in the cytosol. rxn41427_c (EC 2.8.1.m), no gene assigned.

assimilatory sulfate reduction II
- 3 H2O + H2S + 6 Oxidized-ferredoxins ⇌ 6 H+ + Sulfite + 6 Reduced-ferredoxins in the cytosol. SULFITE-REDUCTASE-FERREDOXIN-RXN (EC 1.8.7.1), no gene assigned.

nitrite-dependent anaerobic methane oxidation
- 2 NO ⇌ N2 + O2 in the cytosol. R09996, no gene assigned.

hydrogen production I
- NAD + 2 H2 + 2 Oxidized-ferredoxins ⇌ NADH + 3 H+ + 2 Reduced-ferredoxins in the cytosol. bifurcating [FeFe] hydrogenase (EC 1.12.1.4), no gene assigned.

nitrogen fixation II (flavodoxin)
- 6 Reduced-flavodoxins + H2O + ATP + 7 H+ + N2 ⇌ 6 Oxidized-flavodoxins + ADP + Phosphate + 2 NH3 in the cytosol. Reduced Flavodoxin:Dinitrogen Oxidoreductase (Atp-Hydrolysing) (EC 1.19.6.1), no gene assigned.